D-ribose degradation in Mergibacter septicus

Class: Carbohydrate metabolism. Proteins placed by automatic annotation (unreviewed entries).

Sub-pathway: D-ribose 5-phosphate from beta-D-ribopyranose
Step 1 of 2: D-ribose pyranase (EC 5.4.99.62). Genes: rbsD (CEP48_06840, A0A8D4IYY9)
  beta-D-ribopyranose = beta-D-ribofuranose [RHEA:25432]
Step 2 of 2: ribokinase (EC 2.7.1.15). Genes: rbsK (CEP48_06860, A0A8D4J2Z5)
  D-ribose + ATP = D-ribose 5-phosphate + ADP + H(+) [RHEA:13697]
